A KEGG organism pathway
Organism: Salicibibacter kimchii (Prokaryotes > Bacteria > Bacilli > Salicibibacter)
Derived from the reference map by orthology, which does not show that the pathway is active here.
Only part of this genome's gene assignments is listed here.

[Reactions]
- Acrylamide => Acrylic acid. Acrylic acid + Ammonia <=> Acrylamide + H2O (R05551, EC 3.5.1.4). Catalysed by amidase: DT065_13445, DT065_15280.
- 3-Vinylcatechol => 2-Hydroxy-6-oxoocta-2,4,7-trienoate. 3-Vinylcatechol + Oxygen <=> 2-Hydroxy-6-oxoocta-2,4,7-trienoate (R05404, EC 1.13.11.2). Catalysed by catechol 2,3-dioxygenase: DT065_15155; catechol 2,3-dioxygenase: DT065_09180.
- 2-Phenylacetamide => Phenylacetic acid. 2-Phenylacetamide + H2O <=> Phenylacetic acid + Ammonia (R02540, EC 3.5.1.4). Catalysed by amidase: DT065_13445, DT065_15280.
- Phenylacetonitrile => Phenylacetic acid. Phenylacetonitrile + 2 H2O <=> Phenylacetic acid + Ammonia (R07855, EC 3.5.5.1). Catalysed by nitrilase: DT065_12215.

The pathway described above: Styrene degradation - Salicibibacter kimchii
KEGG pathway rue00643
Class: Metabolism > Xenobiotics biodegradation and metabolism
